Protein translocation > nucleus > nucleocytoplasmic transport > nuclear pore complex (NPC) > inner ring > scaffold nucleoporin (CPR5)
Oryza sativa ssp. japonica, MapMan bin assignment (PLAZA 5.0)

Identifier: 23.5.1.1.2.4
Parent bin: Protein translocation > nucleus > nucleocytoplasmic transport > nuclear pore complex (NPC) > inner ring

Genes assigned to this bin (1):
- LOC4330862 (protein CPR-5)
